A KEGG organism pathway
Organism: Ovis aries (sheep) (Eukaryotes > Animals > Mammals > Artiodactyla)
Derived from the reference map by orthology, which does not show that the pathway is active here.

## Reaction sequence 1
1) 1-Phosphatidyl-D-myo-inositol => 1-Phosphatidyl-1D-myo-inositol 4-phosphate. ATP + 1-Phosphatidyl-D-myo-inositol <=> ADP + 1-Phosphatidyl-1D-myo-inositol 4-phosphate (R03361, EC 2.7.1.67). Catalysed by phosphatidylinositol 4-kinase A: PI4KA (101117020); phosphatidylinositol 4-kinase type 2: PI4K2B (101105250), PI4K2A (101115415); phosphatidylinositol 4-kinase B: PI4KB (101115244).
2) 1-Phosphatidyl-1D-myo-inositol 4-phosphate => 1-Phosphatidyl-D-myo-inositol 4,5-bisphosphate. ATP + 1-Phosphatidyl-1D-myo-inositol 4-phosphate <=> ADP + 1-Phosphatidyl-D-myo-inositol 4,5-bisphosphate (R03469, EC 2.7.1.68). Catalysed by 1-phosphatidylinositol-4-phosphate 5-kinase: PIP5K1B (101107667), PIP5K1A (101114069), PIP5K1C (101115537); phosphatidylinositol-4-phosphate 5-kinase-like protein 1: PIP5KL1 (101109528).
3) 1-Phosphatidyl-D-myo-inositol 4,5-bisphosphate => D-myo-Inositol 1,4,5-trisphosphate. 1-Phosphatidyl-D-myo-inositol 4,5-bisphosphate + H2O <=> D-myo-Inositol 1,4,5-trisphosphate + 1,2-Diacyl-sn-glycerol (R03435, EC 3.1.4.11). Catalysed by phosphatidylinositol phospholipase C, gamma-1: PLCG1 (101103341); phosphatidylinositol phospholipase C, delta: PLCD1 (101110367), PLCD4 (101111344), PLCD3 (101118035); phosphatidylinositol phospholipase C, beta: PLCB1 (101103585), PLCB4 (101106864), PLCB2 (101113074), PLCB3 (101116105); phosphatidylinositol phospholipase C, gamma-2: PLCG2 (101122126); phosphatidylinositol phospholipase C, epsilon: PLCE1 (101105703); phosphatidylinositol phospholipase C, zeta: PLCZ1 (101122850); phosphatidylinositol phospholipase C, eta: PLCH1 (101112368), PLCH2 (101121029).
4) D-myo-Inositol 1,4,5-trisphosphate => 1D-myo-Inositol 1,3,4,5-tetrakisphosphate. ATP + D-myo-Inositol 1,4,5-trisphosphate <=> ADP + 1D-myo-Inositol 1,3,4,5-tetrakisphosphate (R03433, EC 2.7.1.127). Catalysed by 1D-myo-inositol-triphosphate 3-kinase: ITPKB (101113512), ITPKA (101115627), ITPKC (101120515).

## Reaction sequence 2
1) 1D-myo-Inositol 1,3,4,5-tetrakisphosphate => 1D-myo-Inositol 1,3,4-trisphosphate. 1D-myo-Inositol 1,3,4,5-tetrakisphosphate + H2O <=> 1D-myo-Inositol 1,3,4-trisphosphate + Orthophosphate (R03430, EC 3.1.3.56). Catalysed by inositol polyphosphate 5-phosphatase INPP5A: INPP5A (101110014); inositol polyphosphate 5-phosphatase INPP5J/K: INPP5J (101103674), INPP5K (101115806).
2) 1D-myo-Inositol 1,3,4-trisphosphate => D-myo-Inositol 3,4-bisphosphate. 1D-myo-Inositol 1,3,4-trisphosphate + H2O <=> D-myo-Inositol 3,4-bisphosphate + Orthophosphate (R03427, EC 3.1.3.57). Catalysed by inositol polyphosphate 1-phosphatase: INPP1 (101110908).
3) D-myo-Inositol 3,4-bisphosphate => 1D-myo-Inositol 3-phosphate. D-myo-Inositol 3,4-bisphosphate + H2O <=> 1D-myo-Inositol 3-phosphate + Orthophosphate (R04372, EC 3.1.3.66). Catalysed by inositol polyphosphate-4-phosphatase: INPP4A (101109605), INPP4B (101112848).
4) 1D-myo-Inositol 3-phosphate => myo-Inositol. 1D-myo-Inositol 3-phosphate + H2O <=> myo-Inositol + Orthophosphate (R01187, EC 3.1.3.25). Catalysed by myo-inositol-1(or 4)-monophosphatase: IMPA2 (101105968), IMPA1 (101119912).

## Reaction sequence 3
1) 1D-myo-Inositol 1,3,4-trisphosphate => 1D-myo-Inositol 1,3,4,6-tetrakisphosphate. ATP + 1D-myo-Inositol 1,3,4-trisphosphate <=> ADP + 1D-myo-Inositol 1,3,4,6-tetrakisphosphate (R03429, EC 2.7.1.159). Catalysed by inositol-1,3,4-trisphosphate 5/6-kinase / inositol-tetrakisphosphate 1-kinase: ITPK1 (101115161).
2) 1D-myo-Inositol 1,3,4,6-tetrakisphosphate => 1D-myo-Inositol 1,3,4,5,6-pentakisphosphate. ATP + 1D-myo-Inositol 1,3,4,6-tetrakisphosphate <=> ADP + 1D-myo-Inositol 1,3,4,5,6-pentakisphosphate (R03478, EC 2.7.1.140). Catalysed by inositol-polyphosphate multikinase: IPMK (101120714).
3) 1D-myo-Inositol 1,3,4,5,6-pentakisphosphate => Phytic acid. Phytic acid + ADP <=> 1D-myo-Inositol 1,3,4,5,6-pentakisphosphate + ATP (R05202, EC 2.7.1.158). Catalysed by inositol-pentakisphosphate 2-kinase: IPPK (101107928).

## Further reactions
  1-Phosphatidyl-D-myo-inositol => Inositol 1-phosphate. 1-Phosphatidyl-D-myo-inositol + H2O <=> Inositol 1-phosphate + 1,2-Diacyl-sn-glycerol (R03332, EC 3.1.4.11). Catalysed by phosphatidylinositol phospholipase C, gamma-1: PLCG1; phosphatidylinositol phospholipase C, delta: PLCD1, PLCD4, PLCD3; phosphatidylinositol phospholipase C, beta: PLCB1, PLCB4, PLCB2, PLCB3; phosphatidylinositol phospholipase C, gamma-2: PLCG2; phosphatidylinositol phospholipase C, epsilon: PLCE1; phosphatidylinositol phospholipase C, zeta: PLCZ1; phosphatidylinositol phospholipase C, eta: PLCH1, PLCH2.
  Inositol 1-phosphate => myo-Inositol. Inositol 1-phosphate + H2O <=> myo-Inositol + Orthophosphate (R01185, EC 3.1.3.25). Catalysed by myo-inositol-1(or 4)-monophosphatase: IMPA2, IMPA1.
  3-Oxopropanoate => Acetyl-CoA. 3-Oxopropanoate + CoA + NAD+ <=> Acetyl-CoA + CO2 + NADH + H+ (R00705, EC 1.2.1.18, 1.2.1.27). Catalysed by malonate-semialdehyde dehydrogenase (acetylating) / methylmalonate-semialdehyde dehydrogenase: ALDH6A1 (101106176).
  3-Oxopropanoate => Acetyl-CoA. 3-Oxopropanoate + CoA + NADP+ <=> Acetyl-CoA + CO2 + NADPH + H+ (R00706, EC 1.2.1.18). Catalysed by malonate-semialdehyde dehydrogenase (acetylating) / methylmalonate-semialdehyde dehydrogenase: ALDH6A1.
  Glycerone phosphate => D-Glyceraldehyde 3-phosphate. D-Glyceraldehyde 3-phosphate <=> Glycerone phosphate (R01015, EC 5.3.1.1). Catalysed by triosephosphate isomerase (TIM): TPI1 (101108565).
  myo-Inositol => D-Glucuronate. myo-Inositol + Oxygen <=> D-Glucuronate + H2O (R01184, EC 1.13.99.1). Catalysed by inositol oxygenase: MIOX (101117241).
  myo-Inositol => 1-Phosphatidyl-D-myo-inositol. CDP-diacylglycerol + myo-Inositol <=> CMP + 1-Phosphatidyl-D-myo-inositol (R01802, EC 2.7.8.11). Catalysed by CDP-diacylglycerol--inositol 3-phosphatidyltransferase: CDIPT (101119178).
  1-Phosphatidyl-D-myo-inositol => 1-Phosphatidyl-1D-myo-inositol 3-phosphate. ATP + 1-Phosphatidyl-D-myo-inositol <=> ADP + 1-Phosphatidyl-1D-myo-inositol 3-phosphate (R03362, EC 2.7.1.137, 2.7.1.154). Catalysed by phosphatidylinositol 3-kinase: PIK3C3 (101105709); phosphatidylinositol-4-phosphate 3-kinase: PIK3C2B (101108766), PIK3C2A (101114899), PIK3C2G (101123108).
  1-Phosphatidyl-1D-myo-inositol 3-phosphate => 1-Phosphatidyl-D-myo-inositol. 1-Phosphatidyl-1D-myo-inositol 3-phosphate + H2O <=> 1-Phosphatidyl-D-myo-inositol + Orthophosphate (R03363, EC 3.1.3.64, 3.1.3.67). Catalysed by myotubularin: MTM1 (101114846); phosphatidylinositol-3,4,5-trisphosphate 3-phosphatase and dual-specificity protein phosphatase PTEN: PTEN (101119351).
  Phosphatidylinositol-3,4,5-trisphosphate => 1-Phosphatidyl-D-myo-inositol 4,5-bisphosphate. Phosphatidylinositol-3,4,5-trisphosphate + H2O <=> 1-Phosphatidyl-D-myo-inositol 4,5-bisphosphate + Orthophosphate (R04513, EC 3.1.3.67). Catalysed by phosphatidylinositol-3,4,5-trisphosphate 3-phosphatase and dual-specificity protein phosphatase PTEN: PTEN.
  1-Phosphatidyl-D-myo-inositol 4,5-bisphosphate => 1-Phosphatidyl-1D-myo-inositol 4-phosphate. 1-Phosphatidyl-D-myo-inositol 4,5-bisphosphate + H2O <=> 1-Phosphatidyl-1D-myo-inositol 4-phosphate + Orthophosphate (R04404, EC 3.1.3.36). Catalysed by inositol polyphosphate 5-phosphatase INPP5B/F: INPP5B (101119358), OCRL (101119794); inositol polyphosphate 5-phosphatase INPP5E: INPP5E (101115530); synaptojanin: SYNJ1 (101101853), SYNJ2 (101109366).
  1-Phosphatidyl-1D-myo-inositol 4-phosphate => 1-Phosphatidyl-1D-myo-inositol 3,4-bisphosphate. ATP + 1-Phosphatidyl-1D-myo-inositol 4-phosphate <=> ADP + 1-Phosphatidyl-1D-myo-inositol 3,4-bisphosphate (R05795, EC 2.7.1.154). Catalysed by phosphatidylinositol-4-phosphate 3-kinase: PIK3C2B, PIK3C2A, PIK3C2G.
  1-Phosphatidyl-1D-myo-inositol 3,4-bisphosphate => 1-Phosphatidyl-1D-myo-inositol 3-phosphate. 1-Phosphatidyl-1D-myo-inositol 3,4-bisphosphate + H2O <=> 1-Phosphatidyl-1D-myo-inositol 3-phosphate + Orthophosphate (R07299, EC 3.1.3.66). Catalysed by inositol polyphosphate-4-phosphatase: INPP4A, INPP4B.
  1-Phosphatidyl-1D-myo-inositol 3-phosphate => 1-Phosphatidyl-1D-myo-inositol 3,5-bisphosphate. ATP + 1-Phosphatidyl-1D-myo-inositol 3-phosphate <=> ADP + 1-Phosphatidyl-1D-myo-inositol 3,5-bisphosphate (R05802, EC 2.7.1.150). Catalysed by 1-phosphatidylinositol-3-phosphate 5-kinase: PIKFYVE (101120727).
  1-Phosphatidyl-1D-myo-inositol 3,5-bisphosphate => 1-Phosphatidyl-1D-myo-inositol 5-phosphate. 1-Phosphatidyl-1D-myo-inositol 3,5-bisphosphate + H2O <=> 1-Phosphatidyl-1D-myo-inositol 5-phosphate + Orthophosphate (R10928, EC 3.1.3.95). Catalysed by myotubularin: MTM1; myotubularin-related protein 1/2: MTMR1 (101107677), MTMR2 (101123404), 114115281; myotubularin-related protein 3/4: MTMR4 (101105343), MTMR3 (101109302); myotubularin-related protein 6/7/8: MTMR8 (101104812), MTMR7 (101111072), MTMR6 (101116065); myotubularin-related protein 14: MTMR14 (101102342).
  1-Phosphatidyl-1D-myo-inositol 5-phosphate => 1-Phosphatidyl-D-myo-inositol 4,5-bisphosphate. ATP + 1-Phosphatidyl-1D-myo-inositol 5-phosphate <=> ADP + 1-Phosphatidyl-D-myo-inositol 4,5-bisphosphate (R05803, EC 2.7.1.149). Catalysed by 1-phosphatidylinositol-5-phosphate 4-kinase: PIP4K2A (101103999), PIP4K2C (101119125), PIP4K2B (101120849).
  1-Phosphatidyl-D-myo-inositol 4,5-bisphosphate => Phosphatidylinositol-3,4,5-trisphosphate. ATP + 1-Phosphatidyl-D-myo-inositol 4,5-bisphosphate <=> ADP + Phosphatidylinositol-3,4,5-trisphosphate (R04545, EC 2.7.1.153). Catalysed by phosphatidylinositol-4,5-bisphosphate 3-kinase catalytic subunit alpha/beta/delta: PIK3CB (101109759), PIK3CA (101110015), PIK3CD (101117348); phosphatidylinositol-4,5-bisphosphate 3-kinase catalytic subunit gamma: PIK3CG (101102896).
  Phosphatidylinositol-3,4,5-trisphosphate => 1-Phosphatidyl-1D-myo-inositol 3,4-bisphosphate. Phosphatidylinositol-3,4,5-trisphosphate + H2O <=> 1-Phosphatidyl-1D-myo-inositol 3,4-bisphosphate + Orthophosphate (R09827, EC 3.1.3.36, 3.1.3.86). Catalysed by inositol polyphosphate 5-phosphatase INPP5B/F: INPP5B, OCRL; phosphatidylinositol-3,4,5-trisphosphate 5-phosphatase 1: INPP5D (101112941); phosphatidylinositol-3,4,5-trisphosphate 5-phosphatase 2: INPPL1 (101121707); inositol polyphosphate 5-phosphatase INPP5E: INPP5E; synaptojanin: SYNJ1, SYNJ2.
  1-Phosphatidyl-1D-myo-inositol 3,5-bisphosphate => 1-Phosphatidyl-1D-myo-inositol 3-phosphate. 1-Phosphatidyl-1D-myo-inositol 3,5-bisphosphate + H2O <=> 1-Phosphatidyl-1D-myo-inositol 3-phosphate + Orthophosphate (R12124, EC 3.1.3.-). Catalysed by phosphatidylinositol 3,5-bisphosphate 5-phosphatase: FIG4 (101113245).
  1-Phosphatidyl-1D-myo-inositol 4-phosphate => 1-Phosphatidyl-D-myo-inositol. 1-Phosphatidyl-1D-myo-inositol 4-phosphate + H2O <=> 1-Phosphatidyl-D-myo-inositol + Orthophosphate (R11680, EC 3.1.3.-). Catalysed by phosphatidylinositol 4-phosphatase: SACM1L (101118997); phosphatidylinositol 4-phosphatase: INPP5F (101122650).
  D-myo-Inositol 1,4,5-trisphosphate => 1D-myo-Inositol 1,4-bisphosphate. D-myo-Inositol 1,4,5-trisphosphate + H2O <=> 1D-myo-Inositol 1,4-bisphosphate + Orthophosphate (R03394, EC 3.1.3.56). Catalysed by inositol polyphosphate 5-phosphatase INPP5A: INPP5A; inositol polyphosphate 5-phosphatase INPP5J/K: INPP5J, INPP5K.
  1D-myo-Inositol 1,4-bisphosphate => myo-Inositol 4-phosphate. 1D-myo-Inositol 1,4-bisphosphate + H2O <=> myo-Inositol 4-phosphate + Orthophosphate (R03393, EC 3.1.3.57). Catalysed by inositol polyphosphate 1-phosphatase: INPP1.
  myo-Inositol 4-phosphate => myo-Inositol. myo-Inositol 4-phosphate + H2O <=> myo-Inositol + Orthophosphate (R01186, EC 3.1.3.25). Catalysed by myo-inositol-1(or 4)-monophosphatase: IMPA2, IMPA1.
  D-myo-Inositol 1,4,5-trisphosphate => 1D-myo-Inositol 1,4,5,6-tetrakisphosphate. ATP + D-myo-Inositol 1,4,5-trisphosphate <=> ADP + 1D-myo-Inositol 1,4,5,6-tetrakisphosphate (R05800, EC 2.7.1.151). Catalysed by inositol-polyphosphate multikinase: IPMK.
  1D-myo-Inositol 1,4,5,6-tetrakisphosphate => 1D-myo-Inositol 1,3,4,5,6-pentakisphosphate. ATP + 1D-myo-Inositol 1,4,5,6-tetrakisphosphate <=> ADP + 1D-myo-Inositol 1,3,4,5,6-pentakisphosphate (R05801, EC 2.7.1.151). Catalysed by inositol-polyphosphate multikinase: IPMK.
  1D-myo-Inositol 1,3,4,5-tetrakisphosphate => D-myo-Inositol 1,4,5-trisphosphate. 1D-myo-Inositol 1,3,4,5-tetrakisphosphate + H2O <=> D-myo-Inositol 1,4,5-trisphosphate + Orthophosphate (R03434, EC 3.1.3.62). Catalysed by multiple inositol-polyphosphate phosphatase / 2,3-bisphosphoglycerate 3-phosphatase: MINPP1 (101118833).
  1D-myo-Inositol 1,3,4-trisphosphate => 1D-myo-Inositol 1,3,4,5-tetrakisphosphate. ATP + 1D-myo-Inositol 1,3,4-trisphosphate <=> ADP + 1D-myo-Inositol 1,3,4,5-tetrakisphosphate (R03428, EC 2.7.1.159). Catalysed by inositol-1,3,4-trisphosphate 5/6-kinase / inositol-tetrakisphosphate 1-kinase: ITPK1.
  Phytic acid => 1-Diphosinositol pentakisphosphate. ATP + Phytic acid <=> ADP + 1-Diphosinositol pentakisphosphate (R05799, EC 2.7.4.24). Catalysed by inositol-hexakisphosphate/diphosphoinositol-pentakisphosphate 1-kinase: PPIP5K1 (101107902), PPIP5K2 (101114441).
  1-Diphosinositol pentakisphosphate => 1D-myo-Inositol 1,5-bis(diphosphate) 2,3,4,6-tetrakisphosphate. ATP + 1-Diphosinositol pentakisphosphate <=> ADP + 1D-myo-Inositol 1,5-bis(diphosphate) 2,3,4,6-tetrakisphosphate (R10548, EC 2.7.4.21). Catalysed by inositol-hexakisphosphate 5-kinase: IP6K1 (101102341), IP6K2 (101109567), IP6K3 (101118907).
  Phytic acid => 5-PP-InsP5. ATP + Phytic acid <=> ADP + 5-PP-InsP5 (R09087, EC 2.7.4.21). Catalysed by inositol-hexakisphosphate 5-kinase: IP6K1, IP6K2, IP6K3.
  5-PP-InsP5 => 1D-myo-Inositol 1,5-bis(diphosphate) 2,3,4,6-tetrakisphosphate. ATP + 5-PP-InsP5 <=> ADP + 1D-myo-Inositol 1,5-bis(diphosphate) 2,3,4,6-tetrakisphosphate (R08964, EC 2.7.4.24). Catalysed by inositol-hexakisphosphate/diphosphoinositol-pentakisphosphate 1-kinase: PPIP5K1, PPIP5K2.
  D-myo-Inositol 1,3-bisphosphate => Inositol 1-phosphate. D-myo-Inositol 1,3-bisphosphate + H2O <=> Inositol 1-phosphate + Orthophosphate (R03330, EC 3.1.3.64). Catalysed by myotubularin: MTM1.
  1D-myo-Inositol 3,4,5,6-tetrakisphosphate <=> 1D-myo-Inositol 1,3,4,5,6-pentakisphosphate. ATP + 1D-myo-Inositol 3,4,5,6-tetrakisphosphate <=> ADP + 1D-myo-Inositol 1,3,4,5,6-pentakisphosphate (R03479, EC 2.7.1.134). Catalysed by inositol-1,3,4-trisphosphate 5/6-kinase / inositol-tetrakisphosphate 1-kinase: ITPK1.
  D-Glucose 6-phosphate <=> 1D-myo-Inositol 3-phosphate (R07324, EC 5.5.1.4). Catalysed by myo-inositol-1-phosphate synthase: ISYNA1 (101109704).

The pathway described above: Inositol phosphate metabolism - Ovis aries (sheep)
KEGG pathway oas00562
Class: Metabolism > Carbohydrate metabolism

## Modules complete in this genome
  Inositol phosphate metabolism, PI=> PIP2 => Ins(1,4,5)P3 => Ins(1,3,4,5)P4 (M00130)
  Inositol phosphate metabolism, Ins(1,3,4,5)P4 => Ins(1,3,4)P3 => myo-inositol (M00131)
  Inositol phosphate metabolism, Ins(1,3,4)P3 => phytate (M00132)
